Glutathione biosynthesis in Alteripontixanthobacter maritimus

Class: Sulfur metabolism. Proteins placed by automatic annotation (unreviewed entries).

Sub-pathway: glutathione from L-cysteine and L-glutamate
Step 2 of 2: glutathione synthase (EC 6.3.2.3). Genes: gshB (HME9302_01125, A0A369QCC8)
  gamma-L-glutamyl-L-cysteine + glycine + ATP = glutathione + ADP + phosphate + H(+) [RHEA:13557]
